MapMan bin: Protein homeostasis > ubiquitin-proteasome system > ubiquitin-fold protein conjugation > ubiquitin conjugation (ubiquitylation) > polyubiquitination > ligating E3 protein (RGLG)
Species: Oryza sativa ssp. indica
Database: MapMan bin assignment (PLAZA 5.0)
Identifier: 19.2.2.1.5.2
Parent bin: Protein homeostasis > ubiquitin-proteasome system > ubiquitin-fold protein conjugation > ubiquitin conjugation (ubiquitylation) > polyubiquitination

Genes assigned to this bin (7):
OsR498G0917960200.01 OsR498G0102742000.01 OsR498G0612917400.01 OsR498G0816373600.01 OsR498G0815132500.01 OsR498G1221338800.01 OsR498G0102548800.01
